GMP biosynthesis in Candidatus Competibacter denitrificans Run_A_D11

Class: Purine metabolism. Proteins placed by automatic annotation (unreviewed entries).

Sub-pathway: GMP from XMP (L-Gln route)
Step 1 of 1: GMP synthase (glutamine-hydrolyzing) (EC 6.3.5.2). Genes: guaA (BN873_890066, W6MCM6)
  XMP + L-glutamine + ATP + H2O = GMP + L-glutamate + AMP + diphosphate + 2 H(+) [RHEA:11680]
